# Ribosome - Liquorilactobacillus nagelii
KEGG pathway lng03010
Organism: Liquorilactobacillus nagelii (Prokaryotes > Bacteria > Bacilli > Liquorilactobacillus)
The steps and any description are KEGG's general ones. This genome's genes are matched to them by orthology.
Class: Genetic Information Processing > Translation

[Genes]
BSQ50_01155: 16S ribosomal RNA [K01977]
BSQ50_01700: 16S ribosomal RNA [K01977]
BSQ50_02020: 16S ribosomal RNA [K01977]
BSQ50_07960: 16S ribosomal RNA [K01977]
BSQ50_08315: 16S ribosomal RNA [K01977]
BSQ50_11275: 16S ribosomal RNA [K01977]
BSQ50_01170: 23S ribosomal RNA [K01980]
BSQ50_01705: 23S ribosomal RNA [K01980]
BSQ50_02025: 23S ribosomal RNA [K01980]
BSQ50_07955: 23S ribosomal RNA [K01980]
BSQ50_08300: 23S ribosomal RNA [K01980]
BSQ50_11270: 23S ribosomal RNA [K01980]
rrf (BSQ50_01175): 5S ribosomal RNA [K01985]
rrf (BSQ50_01710): 5S ribosomal RNA [K01985]
rrf (BSQ50_02030): 5S ribosomal RNA [K01985]
rrf (BSQ50_07950): 5S ribosomal RNA [K01985]
rrf (BSQ50_08295): 5S ribosomal RNA [K01985]
rrf (BSQ50_11265): 5S ribosomal RNA [K01985]
BSQ50_06255: 30S ribosomal protein S1 [K02945]
BSQ50_06635: 30S ribosomal protein S2 [K02967]
BSQ50_01300: 30S ribosomal protein S3 [K02982]
BSQ50_04055: 30S ribosomal protein S4 [K02986]
BSQ50_01355: 30S ribosomal protein S5 [K02988]
BSQ50_00030: 30S ribosomal protein S6 [K02990]
BSQ50_01250: 30S ribosomal protein S7 [K02992]
BSQ50_01340: 30S ribosomal protein S8 [K02994]
BSQ50_01435: 30S ribosomal protein S9 [K02996]
BSQ50_01265: 30S ribosomal protein S10 [K02946]
BSQ50_01395: 30S ribosomal protein S11 [K02948]
BSQ50_01245: 30S ribosomal protein S12 [K02950]
BSQ50_01390: 30S ribosomal protein S13 [K02952]
rpsN (BSQ50_01335): 30S ribosomal protein S14 [K02954]
BSQ50_08870: 30S ribosomal protein S14 [K02954]
BSQ50_06890: 30S ribosomal protein S15 [K02956]
BSQ50_07180: 30S ribosomal protein S16 [K02959]
BSQ50_01315: 30S ribosomal protein S17 [K02961]
BSQ50_00040: 30S ribosomal protein S18 [K02963]
BSQ50_01290: 30S ribosomal protein S19 [K02965]
BSQ50_06895: 30S ribosomal protein S20 [K02968]
BSQ50_06430: 30S ribosomal protein S21 [K02970]
BSQ50_02190: 50S ribosomal protein L1 [K02863]
BSQ50_01285: 50S ribosomal protein L2 [K02886]
BSQ50_01270: 50S ribosomal protein L3 [K02906]
BSQ50_01275: 50S ribosomal protein L4 [K02926]
BSQ50_01330: 50S ribosomal protein L5 [K02931]
BSQ50_01345: 50S ribosomal protein L6 [K02933]
BSQ50_00050: 50S ribosomal protein L9 [K02939]
BSQ50_02195: 50S ribosomal protein L10 [K02864]
BSQ50_02185: 50S ribosomal protein L11 [K02867]
BSQ50_02200: 50S ribosomal protein L7/L12 [K02935]
BSQ50_01430: 50S ribosomal protein L13 [K02871]
BSQ50_01320: 50S ribosomal protein L14 [K02874]
BSQ50_01365: 50S ribosomal protein L15 [K02876]
BSQ50_01305: 50S ribosomal protein L16 [K02878]
BSQ50_01405: 50S ribosomal protein L17 [K02879]
BSQ50_01350: 50S ribosomal protein L18 [K02881]
BSQ50_07165: 50S ribosomal protein L19 [K02884]
BSQ50_07470: 50S ribosomal protein L20 [K02887]
BSQ50_06740: 50S ribosomal protein L21 [K02888]
BSQ50_01295: 50S ribosomal protein L22 [K02890]
BSQ50_01280: 50S ribosomal protein L23 [K02892]
BSQ50_01325: 50S ribosomal protein L24 [K02895]
BSQ50_06730: 50S ribosomal protein L27 [K02899]
BSQ50_07235: 50S ribosomal protein L28 [K02902]
BSQ50_01310: 50S ribosomal protein L29 [K02904]
BSQ50_01360: 50S ribosomal protein L30 [K02907]
BSQ50_01885: 50S ribosomal protein L31 [K02909]
BSQ50_07425: 50S ribosomal protein L32 [K02911]
BSQ50_08865: 50S ribosomal protein L32 [K02911]
BSQ50_02170: 50S ribosomal protein L33 [K02913]
BSQ50_07340: 50S ribosomal protein L33 [K02913]
BSQ50_08855: 50S ribosomal protein L33 [K02913]
BSQ50_11550: 50S ribosomal protein L34 [K02914]
BSQ50_07475: 50S ribosomal protein L35 [K02916]
BSQ50_01385: 50S ribosomal protein L36 [K02919]
